D-galactose degradation I (Leloir pathway)

Organism: Sphagnum fallax
Source: SfallaxCyc enzyme list, placed on PMN pathways by enzyme name (computationally predicted pathway/genome database)

Identifier: PWY-6317
Synonyms: Leloir pathway
Pathway class: Galactose Degradation
Linked pathways: β-D-galactopyranose -> lactose degradation III; α-D-glucopyranose 1-phosphate -> glucose and glucose-1-phosphate degradation; D-glucopyranose 6-phosphate -> glycolysis I (from glucose 6-phosphate)
Evidence in the reference record: experimental

Summary (from the reference record of this pathway):
Summary from MetaCyc: The enzymes of the Leloir pathway (here named galactose degradation I (Leloir pathway)) catalyze the conversion of D-galactose to the more metabolically versatile D-glucopyranose 6-phosphate. This pathway is required since galactose itself cannot be used for glycolysis directly. In most organisms five enzymes are required to catalyze this conversion: a galactose-1-epimerase, a galactokinase, a galactose-1-phosphate uridylyltransferase, a UDP-glucose 4-epimerase, and a β-phosphoglucomutase. Galactose-1-epimerase participates by producing the galactokinase substrate α-D-galactose from its β-anomer [PMID 8647345]. The only product of this pathway is β-D-glucose 6-phosphate. The other product, UDP-α-D-glucose, is consumed by galactose-1-phosphate uridylyltransferase, forming a cycle. The cycle requires an initial amount of UDP-α-D-glucose, which is produced by EC 2.7.7.9, UTP—glucose-1-phosphate uridylyltransferase. The only difference between this pathway and the one described in D-galactose degradation V (Leloir pathway) is at the end of the pathway. Here α-D-glucose 1-phosphate first mutarotates spontaneously to form β-D-glucose 1-phosphate, which is converted to β-D-glucose 6-phosphate by EC 5.4.2.6, β-phosphoglucomutase. In D-galactose degradation V (Leloir pathway) α-D-glucose 1-phosphate is converted directly to D-glucopyranose 6-phosphate by the action of EC 5.4.2.2, phosphoglucomutase (α-D-glucose-1,6-bisphosphate-dependent) or EC 5.4.2.5, phosphoglucomutase (glucose-cofactor).

Reaction steps:
1. UDP-α-D-galactose <=> UDP-α-D-glucose (EC 5.1.3.2; UDPGLUCEPIM-RXN)
   enzyme: UDP-glucose 4-epimerase, encoded by Sphfalx13G047400, Sphfalx06G122000, Sphfalx14G026700, Sphfalx07G015400, Sphfalx07G021900, Sphfalx16G075200, Sphfalx03G128900
   follows step 4
2. β-D-galactopyranose => α-D-galactopyranose (EC 5.1.3.3; ALDOSE1EPIM-RXN)
   enzyme: aldose 1-epimerase, encoded by Sphfalx06G107900
3. α-D-galactopyranose + ATP => H+ + α-D-galactose 1-phosphate + ADP (EC 2.7.1.6; GALACTOKIN-RXN)
   enzyme: galactokinase, encoded by Sphfalx01G018200
4. UDP-α-D-glucose + α-D-galactose 1-phosphate => UDP-α-D-galactose + α-D-glucopyranose 1-phosphate (EC 2.7.7.12; GALACTURIDYLYLTRANS-RXN)
   no enzyme is linked to this step in the database
   follows step 1
5. α-D-glucopyranose 1-phosphate <=> D-glucopyranose 6-phosphate (EC 5.4.2.2; PHOSPHOGLUCMUT-RXN)
   enzyme: phosphoglucomutase, encoded by Sphfalx13G049700, Sphfalx13G066500, Sphfalx16G025400

Genes (12): Sphfalx13G047400, Sphfalx06G122000, Sphfalx14G026700, Sphfalx07G015400, Sphfalx07G021900, Sphfalx16G075200, Sphfalx03G128900, Sphfalx06G107900, Sphfalx01G018200, Sphfalx13G049700, Sphfalx13G066500, Sphfalx16G025400
